2-deoxy-D-ribose 1-phosphate degradation in Trichodelitschia bisporula

Class: Carbohydrate degradation. Proteins placed by automatic annotation (unreviewed entries).

Sub-pathway: D-glyceraldehyde 3-phosphate and acetaldehyde from 2-deoxy-alpha-D-ribose 1-phosphate
Step 2 of 2: deoxyribose-phosphate aldolase (EC 4.1.2.4). Genes: EJ06DRAFT_431161 (A0A6G1HX10)
  2-deoxy-D-ribose 5-phosphate = D-glyceraldehyde 3-phosphate + acetaldehyde [RHEA:12821]
